Organism: Candidatus Borkfalkia ceftriaxoniphila. Proteins placed by automatic annotation (unreviewed entries).

Sub-pathway: 1-deoxy-D-xylulose 5-phosphate from D-glyceraldehyde 3-phosphate and pyruvate
Step 1 of 1: 1-deoxy-D-xylulose-5-phosphate synthase (EC 2.2.1.7). Genes: dxs (ESZ91_04530, A0A4Q2KAS0)
  D-glyceraldehyde 3-phosphate + pyruvate + H(+) = 1-deoxy-D-xylulose 5-phosphate + CO2 [RHEA:12605]

Pathway: 1-deoxy-D-xylulose 5-phosphate biosynthesis (metabolic intermediate biosynthesis) in Candidatus Borkfalkia ceftriaxoniphila.
